Gut microbiome atlas model msp_1833: Nicotinate and nicotinamide metabolism
Organism: unclassified Ruminococcus (metagenomic species pangenome msp_1833)
19 reactions.
The model file names no subsystems; reactions are grouped by the subsystem or pathway that their identifiers have in BiGG, VMH, KEGG or MetaCyc, so a group may be only a fragment of its pathway.

reaction | equation | compartment | EC | gene rule | PMID
NAD+ phosphohydrolase | H2O + NAD → AMP + Nicotinamide ribonucleotide | cytosol | 3.6.1.22, 3.6.1.9 | - | -
ATP:nicotinamide-nucleotide adenylyltransferase | ATP + Nicotinamide ribonucleotide ⇌ NAD + PPi | cytosol | 2.7.7.1, 2.7.7.18 | - | -
Nicotinamide-D-ribonucleotide amidohydrolase | H2O + Nicotinamide ribonucleotide → NH3 + Nicotinate ribonucleotide | cytosol | 3.5.1.42 | - | -
Nicotinate D-ribonucleotide:pyrophosphate phosphoribosyltransferase | PPi + Nicotinate ribonucleotide ⇌ H+ + PRPP + Niacin | cytosol | 2.4.2.11 | - | -
Nicotinate-nucleotide:pyrophosphate phosphoribosyltransferase | CO2 + PPi + Nicotinate ribonucleotide ⇌ 2 H+ + PRPP + Quinolinate | cytosol | 2.4.2.19 | - | -
Nicotinate D-ribonucleoside:orthophosphate ribosyltransferase | Phosphate + Nicotinate D-ribonucleoside ⇌ Niacin + Ribose 1-phosphate | cytosol | 2.4.2.1 | - | -
N-Ribosylnicotinamide:orthophosphate ribosyltransferase | Phosphate + N-Ribosylnicotinamide ⇌ Nicotinamide + Ribose 1-phosphate | cytosol | 2.4.2.1 | - | -
Nicotinamide amidohydrolase | H2O + Nicotinamide → NH3 + Niacin | cytosol | 3.5.1.19 | - | -
ATP:nicotinamide-nucleotide adenylyltransferase | ATP + Nicotinate ribonucleotide ⇌ PPi + Deamido-NAD | cytosol | 2.7.7.1, 2.7.7.18 | - | -
Deamido-NAD+:L-glutamine amido-ligase (AMP-forming) | H2O + ATP + L-Glutamine + Deamido-NAD → NAD + PPi + AMP + L-Glutamate | cytosol | 6.3.5.1 | - | -
Deamino-NAD+ nucleotidohydrolase | H2O + Deamido-NAD → AMP + Nicotinate ribonucleotide | cytosol | 3.6.1.9, 3.6.1.22 | - | -
Nicotinate D-ribonucleotide phosphohydrolase | H2O + Nicotinate ribonucleotide → Phosphate + H+ + Nicotinate D-ribonucleoside | cytosol | 3.1.3.5 | - | -
Nicotinamide ribonucleotide phosphohydrolase | H2O + Nicotinamide ribonucleotide → Phosphate + H+ + N-Ribosylnicotinamide | cytosol | 3.1.3.5 | - | -
N-Ribosylnicotinamide ribohydrolase | H2O + N-Ribosylnicotinamide → H+ + D-Ribose + Nicotinamide | cytosol | 3.2.2.1 | - | -
ATP:NAD+ 2'-phosphotransferase | ATP + NAD → NADP + ADP | cytosol | 2.7.1.23 | - | -
L-aspartate oxidase | O2 + L-Aspartate → H2O2 + H+ + Iminoaspartate | cytosol | 1.4.3.16 | - | -
quinolinate synthase | Glycerone-phosphate + Iminoaspartate → 2 H2O + Phosphate + H+ + Quinolinate | cytosol | 2.5.1.72 | - | -
2,3-Dimethylmalate pyruvate-lyase | 2,3-Dimethylmalate → Pyruvate + Propionate | cytosol | 4.1.3.32 | - | -
nicotinate:NADP+ 6-oxidoreductase (hydroxylating) | NADPH + H+ + 6-Hydroxynicotinate → H2O + NADP + Niacin | cytosol | 1.17.1.5 | - | -